Gut microbiome atlas model msp_0680c: D-Glutamine and D-glutamate metabolism
Organism: Muribaculaceae bacterium sp8 (metagenomic species pangenome msp_0680c)
3 reactions.
The model file names no subsystems; reactions are grouped by the subsystem or pathway that their identifiers have in BiGG, VMH, KEGG or MetaCyc, so a group may be only a fragment of its pathway.

1. L-Glutamate racemase, EC 5.1.1.3
   L-Glutamate <-> D-Glutamate  (cytosol)

2. UDP-N-acetylmuramoyl-L-alanine:D-glutamate ligase(ADP-forming), EC 6.3.2.9
   ATP + D-Glutamate + UDP-N-acetylmuramoyl-L-alanine -> ADP + Phosphate + H+ + UDP-N-acetylmuramoyl-L-alanyl-D-glutamate  (cytosol)

3. UDP-N-acetylmuramate:L-alanine ligase (ADP-forming), EC 6.3.2.8
   ATP + L-Alanine + UDP-MurNAc -> ADP + Phosphate + H+ + UDP-N-acetylmuramoyl-L-alanine  (cytosol)